Leukotriene B4 biosynthesis in Zootermopsis nevadensis

Class: Lipid metabolism. Proteins placed by automatic annotation (unreviewed entries).

Member: leukotriene-A4 hydrolase (EC 3.3.2.6). Genes: L798_12594 (A0A067R2V8)
  leukotriene A4 + H2O = leukotriene B4 [RHEA:22324]
